Organism: Natrinema salaciae. Proteins placed by automatic annotation (unreviewed entries).

Sub-pathway: (R)-mevalonate from acetyl-CoA
Step 3 of 3: hydroxymethylglutaryl-CoA reductase (NADPH) (EC 1.1.1.34). Genes: SAMN04489841_4046 (A0A1H9Q075)
  (R)-mevalonate + 2 NADP(+) + CoA = (3S)-3-hydroxy-3-methylglutaryl-CoA + 2 NADPH + 2 H(+) [RHEA:15989]

Pathway: (R)-mevalonate biosynthesis (metabolic intermediate biosynthesis) in Natrinema salaciae.
